S-adenosyl-L-methionine biosynthesis in Mycolicibacterium rhodesiae

Class: Amino-acid biosynthesis. Proteins placed by automatic annotation (unreviewed entries).

Sub-pathway: S-adenosyl-L-methionine from L-methionine
Step 1 of 1: methionine adenosyltransferase (EC 2.5.1.6). Genes: metK (BST42_27820, A0A1X0IK24)
  L-methionine + ATP + H2O = S-adenosyl-L-methionine + phosphate + diphosphate [RHEA:21080]
